Organism: Oryza sativa ssp. indica
Source: MapMan bin assignment (PLAZA 5.0)

Genes assigned to this bin (1):
- OsR498G0408843900.01

MapMan bin: Cytoskeleton organisation > microtubular network > microtubule Tubulin heterodimer formation > gamma-Tubulin Ring Complex (gamma-TuRC) > component GCP2
Identifier: 20.1.2.1.2
Parent bin: Cytoskeleton organisation > microtubular network > microtubule Tubulin heterodimer formation > gamma-Tubulin Ring Complex (gamma-TuRC)
